One subsystem of EMBL GEMs Bradyrhizobium erythrophlei GAS138, a genome-scale metabolic model of Bradyrhizobium erythrophlei GAS138: 3 reactions and 3 genes.
The model file names no subsystems; reactions are grouped by the subsystem or pathway that their identifiers have in BiGG, VMH, KEGG or MetaCyc, so a group may be only a fragment of its pathway.

- ATP + Deoxycytidine => ADP + DCMP + H+ in the cytosol. Deoxycytidine kinase (EC 2.7.1.145, 2.7.1.213, 2.7.1.74), no gene assigned.
- ATP + N2-Formyl-N1-(5-phospho-D-ribosyl)glycinamide + L-Glutamine + H2O => ADP + 2-(Formamido)-N1-(5-phospho-D-ribosyl)acetamidine + L-Glutamate + 2 H+ + Phosphate in the cytosol. Phosphoribosylformylglycinamidine synthase (EC 6.3.5.3), encoded by WP_079604160.1 and WP_079604167.1 and WP_079604168.1.
- 2 H2O + O2 + Urate => Allantoin + CO2 + Hydrogen peroxide in the cytosol. Uricase (EC 1.7.3.3), no gene assigned.

Subsystem: Nucleotides and nucleic acids